Organism: Aliivibrio salmonicida LFI1238. Proteins placed by automatic annotation (unreviewed entries).

Sub-pathway: glycolate from 2-phosphoglycolate
Step 1 of 1: phosphoglycolate phosphatase (EC 3.1.3.18). Genes: gph (VSAL_I2727, B6EM48)
  2-phosphoglycolate + H2O = glycolate + phosphate [RHEA:14369]

Pathway: glycolate biosynthesis (organic acid metabolism) in Aliivibrio salmonicida LFI1238.
